Organism: Dioscorea dumetorum
Source: MapMan bin assignment (PLAZA 5.0)

Genes assigned to this bin (1):
- DDU693G0403

MapMan bin: Protein modification > phosphorylation > TKL protein kinase superfamily > LRR-X protein kinase families > protein kinase (LRR-Xc)
Identifier: 18.4.1.10.3
Parent bin: Protein modification > phosphorylation > TKL protein kinase superfamily > LRR-X protein kinase families
